CTP biosynthesis via salvage pathway in Vibrio qinghaiensis

Class: Pyrimidine metabolism. Proteins placed by automatic annotation (unreviewed entries).

Sub-pathway: CTP from cytidine
Step 1 of 3: uridine/cytidine kinase (EC 2.7.1.48). Genes: udk (CCZ37_08415, A0A223MZ04)
  uridine + ATP = UMP + ADP + H(+) [RHEA:16825]
  cytidine + ATP = CMP + ADP + H(+) [RHEA:24674]
